Organism: Zea mays
Source: MapMan bin assignment (PLAZA 5.0)

Genes assigned to this bin (14):
- LOC100383522 (putative casein kinase family protein)
- LOC103635432 (casein kinase 1-like protein 2)
- LOC100281714 (uncharacterized LOC100281714)
- LOC103630795 (casein kinase 1-like protein 2)
- LOC100285265 (casein kinase I)
- Zm00001eb426580
- LOC100192492 (uncharacterized LOC100192492)
- LOC100273747 (casein kinase 1-like protein 2)
- LOC100285095 (uncharacterized LOC100285095)
- LOC103626171 (casein kinase 1)
- LOC100217181 (putative casein kinase family protein)
- LOC100279946 (putative casein kinase family protein)
- LOC100216812 (uncharacterized LOC100216812)
- Zm00001eb045930

MapMan bin: Protein modification > phosphorylation > CK protein kinase superfamily > protein kinase (CKL)
Identifier: 18.4.4.1
Parent bin: Protein modification > phosphorylation > CK protein kinase superfamily
